Photosynthesis > photophosphorylation > cytochrome b6/f complex > assembly > CCB cytochrome b6 maturation system (system IV)
Capsicum annuum, MapMan bin assignment (PLAZA 5.0)

Identifier: 1.1.2.9.1
Parent bin: Photosynthesis > photophosphorylation > cytochrome b6/f complex > assembly
Child terms with annotated genes: Photosynthesis > photophosphorylation > cytochrome b6/f complex > assembly > CCB cytochrome b6 maturation system (system IV) > assembly factor (CCB1) (1); Photosynthesis > photophosphorylation > cytochrome b6/f complex > assembly > CCB cytochrome b6 maturation system (system IV) > assembly factor (CCB2) (1); Photosynthesis > photophosphorylation > cytochrome b6/f complex > assembly > CCB cytochrome b6 maturation system (system IV) > assembly factor (CCB3) (1); Photosynthesis > photophosphorylation > cytochrome b6/f complex > assembly > CCB cytochrome b6 maturation system (system IV) > assembly factor (CCB4) (1)

Photosynthesis > photophosphorylation > cytochrome b6/f complex > assembly > CCB cytochrome b6 maturation system (system IV) > assembly factor (CCB1) (1):
CAN.G1108.4

Photosynthesis > photophosphorylation > cytochrome b6/f complex > assembly > CCB cytochrome b6 maturation system (system IV) > assembly factor (CCB2) (1):
CAN.G548.2

Photosynthesis > photophosphorylation > cytochrome b6/f complex > assembly > CCB cytochrome b6 maturation system (system IV) > assembly factor (CCB3) (1):
- CAN.G157.8

Photosynthesis > photophosphorylation > cytochrome b6/f complex > assembly > CCB cytochrome b6 maturation system (system IV) > assembly factor (CCB4) (1):
- CAN.G25.5
